AGORA2 Enterococcus hirae ATCC 9790: CoA synthesis
Organism: Enterococcus hirae ATCC 9790
10 reactions and 10 genes.

1. 2 dehydropantoate formaldehyde lyase 3 methyl 2 oxobutanoate forming
   2-Dehydropantoate <=> 3-methyl-2-oxobutanoate + formaldehyde  (cytosol)
   Genes: g.27747.CDS.2111 or g.27747.CDS.2597
   MetaNetX MNXR7147

2. acyl-carrier protein synthase, EC 2.7.8.7
   apoprotein + Coenzyme A => acyl carrier protein + proton + adenosine 3,5-bismonophosphate(4-)  (cytosol)
   Genes: g.27747.CDS.825
   MetaNetX MNXR81542

3. 2-dehydropantoate 2-reductase, EC 1.1.1.169
   2-Dehydropantoate + proton + Nicotinamide adenine dinucleotide phosphate - reduced => Nicotinamide adenine dinucleotide phosphate + (R)-Pantoate  (cytosol)
   Genes: 768486.3.1241.peg

4. Pantothenate Kinase, EC 2.7.1.33
   ATP + (R)-Pantothenate => D-4-Phosphopantothenate + ADP + proton  (cytosol)
   Genes: 768486.3.910_7.peg
   Rhea 16376; KEGG R03018; MetaNetX MNXR103050

5. Phosphopantothenate-Cysteine Ligase, EC 6.3.2.-, 6.3.2.5
   D-4-Phosphopantothenate + ATP + L-cysteine => N-((R)-4-Phosphopantothenoyl)-L-cysteine + AMP + proton + Diphosphate  (cytosol)
   Genes: 768486.3.peg.214
   Rhea 25159; KEGG R04230; MetaNetX MNXR103120

6. Phosphopantothenoylcysteine Decarboxylase, EC 4.1.1.36
   N-((R)-4-Phosphopantothenoyl)-L-cysteine + proton => Carbon dioxide + Pantetheine 4-phosphate  (cytosol)
   Genes: 768486.3.215.peg
   Rhea 16796; KEGG R03269; MetaNetX MNXR103098

7. Phosphopantetheine Adenylyltransferase (Ec 2.7.7.3)
   ATP + proton + Pantetheine 4-phosphate => Dephospho-CoA + Diphosphate  (cytosol)
   Genes: 768486.3.2423_15.peg
   MetaNetX MNXR4514

8. Dephospho Coenzyme A Kinase, EC 2.7.1.24
   ATP + Dephospho-CoA => ADP + Coenzyme A + proton  (cytosol)
   Genes: 768486.3.2094_12.peg
   Rhea 18248; KEGG R00130; MetaNetX MNXR97762

9. ATP:Pantothenate 4-Phosphotransferase, EC 2.7.1.33
   ATP + pantetheine <=> ADP + proton + Pantetheine 4-phosphate  (cytosol)
   Genes: 768486.3.910_7.peg
   MetaNetX MNXR5843

10. (R)-4-Phosphopantothenate:L-Cysteine Ligase Ec:6.3.2.5
   D-4-Phosphopantothenate + CTP + L-cysteine => N-((R)-4-Phosphopantothenoyl)-L-cysteine + CMP + proton + Diphosphate  (cytosol)
   Genes: 768486.3.214.peg
   MetaNetX MNXR4400